Meiosis - yeast - Fusarium keratoplasticum
KEGG pathway fkr04113
Organism: Fusarium keratoplasticum (Eukaryotes > Fungi > Ascomycetes > Sordariomycetes)
Projected from a reference pathway through KEGG orthologs, so not all of it need apply to this organism.
Class: Cellular Processes > Cell growth and death

## Interactions and regulation (reference wiring, genes placed by orthology)
* Key: -> activation, -| inhibition, => induced expression, =| repressed expression, --- binding, -+- dissociation, ..> indirect effect, -/- lost interaction, ... state change.
* D-Glucose is linked to NCS57_00273800 [GNAI]/NCS57_00503800 [GNAI]/NCS57_01031000 [GNAI] (relation type not given)
* NCS57_00273800 [GNAI]/NCS57_00503800 [GNAI]/NCS57_01031000 [GNAI] -> NCS57_00060100 [adenylate cyclase]
* NCS57_00258300 [KRAS]/NCS57_00749000 [KRAS] -> NCS57_00060100 [adenylate cyclase]
* NCS57_00161100 [HRAD1] --- NCS57_00086500 [HRAD17]
* the complex of NCS57_00897900 [MAD2] + NCS57_01004000 [MAD1] -| NCS57_00581400 [APC1] group (NCS57_00581400 [APC1], NCS57_00078700 [APC2], NCS57_01035400 [APC3], NCS57_01041300 [APC4], NCS57_00440300 [APC5], NCS57_01140100 [APC8], NCS57_00032800 [APC11])
* NCS57_00403300 [PKA]/NCS57_00625700 [PKA] -> NCS57_00747600 [EFG1] (phosphorylation)
* NCS57_00755200 [SWE1] -| NCS57_00386600 [CDC28]/NCS57_01316200 [CDC28] (phosphorylation)
* NCS57_01034300 [ESP1] -| the complex of NCS57_00616000 [SMC3] + NCS57_01246000 [SMC1] + NCS57_00410000 [REC8] + NCS57_01123800 [STAG1_2]; NCS57_00095100 [CDC14]
* NCS57_00095100 [CDC14] -> NCS57_00386600 [CDC28]/NCS57_01316200 [CDC28] (indirect effect)
* NCS57_01034300 [ESP1] -| the complex of NCS57_00616000 [SMC3] + NCS57_01246000 [SMC1] + NCS57_00410000 [REC8] + NCS57_01123800 [STAG1_2]
* NCS57_00403300 [PKA]/NCS57_00625700 [PKA] -| NCS57_00052500 [RIM15] (phosphorylation)
* NCS57_00386600 [CDC28]/NCS57_01316200 [CDC28] -> NCS57_00080500 [CDC6] (phosphorylation)
* NCS57_00080500 [CDC6] --- NCS57_00049600 [ORC1] group (NCS57_00049600 [ORC1], NCS57_01147200 [ORC2], NCS57_00062500 [ORC3], NCS57_00234100 [ORC4])
* NCS57_00049600 [ORC1] group --- NCS57_01140500 [MCM5] group (NCS57_01140500 [MCM5], NCS57_00592800 [MCM7], NCS57_00098700 [MCM4], NCS57_01244200 [MCM3], NCS57_00853300 [MCM6])
* NCS57_01064600 [IME2] -> NCS57_00250400 [NDT80] (phosphorylation)
* NCS57_00250400 [NDT80] => NCS57_01123000 [CLB3_4]
* the complex of NCS57_00800000 [PPP2R5]/NCS57_01167000 [PPP2R5] + NCS57_01042000 [PPP2R1]/NCS57_00262700 [PPP2C] -> NCS57_00410000 [REC8] (indirect effect)
* NCS57_00271500 [CDC45] --- NCS57_01140500 [MCM5] group
* the complex of NCS57_00525000 [CDC7] + NCS57_00294400 [DBF4] -> NCS57_01140500 [MCM5] group (phosphorylation)

## Genes
* NCS57_00345800: Non-specific serine/threonine protein kinase [K07203; EC 2.7.11.1]
* NCS57_00386600: Cyclin-dependent kinase 1 [K04563; EC 2.7.11.22]
* NCS57_01316200: Cyclin-dependent kinase 1 [K04563; EC 2.7.11.22]
* NCS57_00171800: hypothetical protein [K08139]
* NCS57_00219900: MFS domain-containing protein [K08139]
* NCS57_00344500: MFS domain-containing protein [K08139]
* NCS57_00482700: MFS domain-containing protein [K08139]
* NCS57_00502000: MFS domain-containing protein [K08139]
* NCS57_00665300: putative glucose transporter rco-3 [K08139]
* NCS57_00897300: MFS domain-containing protein [K08139]
* NCS57_01084900: MFS domain-containing protein [K08139]
* NCS57_01092700: MFS domain-containing protein [K08139]
* NCS57_01185100: MFS domain-containing protein [K08139]
* NCS57_01349400: MFS domain-containing protein [K08139]
* NCS57_00727100: Non-specific serine/threonine protein kinase [K12761; EC 2.7.11.1]
* NCS57_00273800: hypothetical protein [K04630]
* NCS57_00503800: hypothetical protein [K04630]
* NCS57_01031000: hypothetical protein [K04630]
* NCS57_00258300: hypothetical protein [K07827]
* NCS57_00749000: hypothetical protein [K07827]
* NCS57_00060100: Adenylate cyclase [K01768; EC 4.6.1.1]
* NCS57_00403300: hypothetical protein [K04345; EC 2.7.11.11]
* NCS57_00625700: CAMP-dependent protein kinase type 1 [K04345; EC 2.7.11.11]
* NCS57_00747600: Cell pattern formation-associated protein STUA [K12763]
* NCS57_01064600: hypothetical protein [K12765; EC 2.7.11.1]
* NCS57_00080500: Cell division control protein [K02213]
* NCS57_00049600: Origin recognition complex subunit 1 [K02603]
* NCS57_01147200: Origin recognition complex subunit 2 [K02604]
* NCS57_00062500: hypothetical protein [K02605]
* NCS57_00234100: Origin recognition complex subunit 4 [K02606]
* NCS57_01244200: DNA replication licensing factor MCM3 [K02541; EC 5.6.2.3]
* NCS57_00098700: DNA helicase [K02212; EC 5.6.2.3]
* NCS57_01140500: DNA replication licensing factor MCM5 [K02209; EC 5.6.2.3]
* NCS57_00853300: DNA replication licensing factor MCM6 [K02542; EC 5.6.2.3]
* NCS57_00592800: DNA replication licensing factor MCM7 [K02210; EC 5.6.2.3]
* NCS57_00271500: hypothetical protein [K06628]
* NCS57_00525000: Protein kinase domain-containing protein [K02214; EC 2.7.11.1]
* NCS57_00294400: DBF4-type domain-containing protein [K02309]
* NCS57_00052500: hypothetical protein [K12767; EC 2.7.11.36]
* NCS57_01162200: TP6A-N domain-containing protein [K10878]
* NCS57_00250400: NDT80 domain-containing protein [K12769]
* NCS57_01123000: Cyclin N-terminal domain-containing protein [K06659]
* NCS57_00095100: Protein-tyrosine-phosphatase [K06639; EC 3.1.3.16, 3.1.3.48]
* NCS57_00141300: Serine/threonine-protein phosphatase [K06269; EC 3.1.3.16]
* NCS57_00627400: Serine/threonine-protein phosphatase [K06269; EC 3.1.3.16]
* NCS57_00755200: Protein kinase domain-containing protein [K03114; EC 2.7.11.1]
* NCS57_00161100: hypothetical protein [K02830; EC 3.1.11.2]
* NCS57_00086500: hypothetical protein [K06662]
* NCS57_00032700: hypothetical protein [K02216; EC 2.7.11.1]
* NCS57_01034300: Separase [K02365; EC 3.4.22.49]
* NCS57_01246000: Structural maintenance of chromosomes protein [K06636]
* NCS57_00616000: Structural maintenance of chromosomes protein [K06669]
* NCS57_00410000: Rad21-Rec8-N domain-containing protein [K12780]
* NCS57_01123800: SCD domain-containing protein [K06671]
* NCS57_00897900: HORMA domain-containing protein [K02537]
* NCS57_01004000: Spindle assembly checkpoint component MAD1 [K06679]
* NCS57_00581400: hypothetical protein [K03348]
* NCS57_00078700: Anaphase-promoting complex subunit 2 [K03349]
* NCS57_01035400: hypothetical protein [K03350]
* NCS57_01041300: Anaphase-promoting complex subunit 4 [K03351]
* NCS57_00440300: Anaphase-promoting complex subunit 5 [K03352]
* NCS57_01140100: ANAPC8 domain-containing protein [K03355]
* NCS57_00032800: Anaphase-promoting complex subunit 11 [K03358]
* NCS57_00048400: hypothetical protein [K02178; EC 2.7.11.1]
* NCS57_00800000: Serine/threonine-protein phosphatase 2A 56 kDa regulatory subunit [K11584]
* NCS57_01167000: Serine/threonine-protein phosphatase 2A 56 kDa regulatory subunit [K11584]
* NCS57_00262700: Serine/threonine-protein phosphatase [K04382; EC 3.1.3.16]
* NCS57_01042000: hypothetical protein [K03456]
